# Carbohydrate metabolism > sucrose metabolism > triose-phosphate translocation > triose phosphate:phosphate translocator

Organism: Lonicera japonica
Source: MapMan bin assignment (PLAZA 5.0)

Genes assigned to this bin (2):
- Lj6A780T48
- Lj1A1201T79

Identifier: 3.1.1.1
Parent bin: Carbohydrate metabolism > sucrose metabolism > triose-phosphate translocation
